Biotin biosynthesis in Cladophialophora yegresii CBS 114405

Class: Cofactor biosynthesis. Proteins placed by automatic annotation (unreviewed entries).

Other members. Genes: A1O7_01798 (W9WBH3), A1O7_01439 (W9X3N2)
